Pyruvate fermentation in Mongoliitalea lutea

Class: Fermentation. Proteins placed by automatic annotation (unreviewed entries).

Sub-pathway: formate from pyruvate
Step 1 of 1: formate C-acetyltransferase (EC 2.3.1.54). Genes: GCM10008106_17380 (A0A8J3CYY4)
  formate + acetyl-CoA = pyruvate + CoA [RHEA:11844]
